Glyoxylate and dicarboxylate metabolism - Ferrimonas lipolytica
KEGG pathway fes00630
Organism: Ferrimonas lipolytica (Prokaryotes > Bacteria > other Gammaproteobacteria > Ferrimonas)
Derived from the reference map by orthology, which does not show that the pathway is active here.
Class: Metabolism > Carbohydrate metabolism

Glyoxylate cycle (module M00012, complete in this genome):
1) Acetyl-CoA + Oxaloacetate <=> Citrate. Citrate + CoA <=> Acetyl-CoA + H2O + Oxaloacetate (R00351, EC 2.3.3.1, 2.3.3.5). Catalysed by citrate synthase: HER31_03315; 2-methylcitrate synthase: prpC (HER31_14940).
2) Citrate <=> cis-Aconitate. Citrate <=> cis-Aconitate + H2O (R01325, EC 4.2.1.3). Catalysed by aconitate hydratase 2 / 2-methylisocitrate dehydratase: acnB (HER31_17640).
3) cis-Aconitate <=> Isocitrate. Isocitrate <=> cis-Aconitate + H2O (R01900, EC 4.2.1.3). Catalysed by aconitate hydratase 2 / 2-methylisocitrate dehydratase: acnB.
4) Isocitrate => Glyoxylate. Isocitrate <=> Succinate + Glyoxylate (R00479, EC 4.1.3.1). Catalysed by isocitrate/methylisocitrate lyase: HER31_09075.
5) Acetyl-CoA + Glyoxylate <=> (S)-Malate. (S)-Malate + CoA <=> Acetyl-CoA + H2O + Glyoxylate (R00472, EC 2.3.3.9). Catalysed by malate synthase: HER31_09080.
6) (S)-Malate <=> Oxaloacetate. (S)-Malate + NAD+ <=> Oxaloacetate + NADH + H+ (R00342, EC 1.1.1.37). Catalysed by malate dehydrogenase: mdh (HER31_13690).

Photorespiration (module M00532, partly present):
1) D-Ribulose 1,5-bisphosphate => 2-Phosphoglycolate + 3-Phospho-D-glycerate. Reaction R03140. No gene is listed for this step.
2) 2-Phosphoglycolate => Glycolate. 2-Phosphoglycolate + H2O <=> Glycolate + Orthophosphate (R01334, EC 3.1.3.18). Catalysed by phosphoglycolate phosphatase: HER31_03565, HER31_17405.
3) Glycolate + Oxygen <=> Glyoxylate + Hydrogen peroxide. Reaction R00475. No gene is listed for this step.
4) Hydrogen peroxide => Oxygen. 2 Hydrogen peroxide <=> Oxygen + 2 H2O (R00009, EC 1.11.1.6). Catalysed by catalase: HER31_12465.
5) From the product of step 3: Glyoxylate + L-Glutamate => 2-Oxoglutarate + Glycine. Glycine + 2-Oxoglutarate <=> Glyoxylate + L-Glutamate (R00372, EC 2.6.1.44). Catalysed by alanine-glyoxylate transaminase / serine-glyoxylate transaminase / serine-pyruvate transaminase: HER31_14750.
* Alternative to step 5: Glyoxylate => Glycine. L-Alanine + Glyoxylate <=> Pyruvate + Glycine (R00369, EC 2.6.1.44). Catalysed by alanine-glyoxylate transaminase / serine-glyoxylate transaminase / serine-pyruvate transaminase: HER31_14750.
6) Glycine => L-Serine. 5,10-Methylenetetrahydrofolate + Glycine + H2O <=> Tetrahydrofolate + L-Serine (R00945, EC 2.1.2.1). Catalysed by glycine hydroxymethyltransferase: HER31_12120.
7) L-Serine + Glyoxylate <=> Hydroxypyruvate + Glycine (R00588, EC 2.6.1.45). Catalysed by alanine-glyoxylate transaminase / serine-glyoxylate transaminase / serine-pyruvate transaminase: HER31_14750.
8) Hydroxypyruvate => D-Glycerate. D-Glycerate + NAD+ <=> Hydroxypyruvate + NADH + H+ (R01388, EC 1.1.1.29). Catalysed by glycerate dehydrogenase: HER31_13475.
9) D-Glycerate => 3-Phospho-D-glycerate. Reaction R01514. No gene is listed for this step.
10) From the product of step 7: Glycine => Ammonia. Glycine + Tetrahydrofolate + NAD+ <=> 5,10-Methylenetetrahydrofolate + Ammonia + CO2 + NADH + H+ (R01221, EC 1.4.1.27). Catalysed by glycine cleavage system P protein (glycine dehydrogenase): gcvP (HER31_12610); dihydrolipoyl dehydrogenase: lpdA (HER31_17625); glycine cleavage system T protein (aminomethyltransferase): gcvT (HER31_12620); glycine cleavage system H protein: gcvH (HER31_12615).

Further reactions:
* Acetyl-CoA => Acetoacetyl-CoA. 2 Acetyl-CoA <=> CoA + Acetoacetyl-CoA (R00238, EC 2.3.1.9). Catalysed by acetyl-CoA C-acetyltransferase: HER31_10600, HER31_11365.
* Formate <=> CO2. Formate + NAD+ <=> H+ + CO2 + NADH (R00519, EC 1.17.1.9). Catalysed by formate dehydrogenase major subunit: fdhF (HER31_06000), HER31_14515, HER31_16225; formate dehydrogenase iron-sulfur subunit: HER31_14510, HER31_16220; formate dehydrogenase subunit gamma: HER31_14505, HER31_16215.
* Glycolate <=> Glyoxylate. Glycolate + NAD+ <=> Glyoxylate + NADH + H+ (R00717, EC 1.1.1.29). Catalysed by glycerate dehydrogenase: HER31_13475.
* L-Glutamate => L-Glutamine. ATP + L-Glutamate + Ammonia <=> ADP + Orthophosphate + L-Glutamine (R00253, EC 6.3.1.2). Catalysed by glutamine synthetase: glnA (HER31_16250).
* D-Glycerate => 2-Phospho-D-glycerate. D-Glycerate + ATP <=> 2-Phospho-D-glycerate + ADP (R08572, EC 2.7.1.165). Catalysed by glycerate 2-kinase: HER31_03415.
* Acetate => Acetyl-CoA. ATP + Acetate + CoA <=> AMP + Diphosphate + Acetyl-CoA (R00235, EC 6.2.1.1). Catalysed by acetyl-CoA synthetase: acs (HER31_05655).
* 4-Hydroxy-2-oxoglutarate <=> Pyruvate + Glyoxylate (R00470, EC 4.1.3.42). Catalysed by 2-dehydro-3-deoxyphosphogluconate aldolase / (4S)-4-hydroxy-2-oxoglutarate aldolase: HER31_07025.
* N-Formylderivatives => Formate. 10-Formyltetrahydrofolate + H2O <=> Formate + Tetrahydrofolate (R00944, EC 3.5.1.10). Catalysed by formyltetrahydrofolate deformylase: purU (HER31_11570).

Compounds on the reference map, across all species:
Oxygen; CO2; Ammonia; Pyruvate; Acetyl-CoA; L-Glutamate; 2-Oxoglutarate; Hydrogen peroxide; Acetate; Oxaloacetate; Glycine; Succinate; Glyoxylate; Formate; L-Glutamine; L-Serine; Succinyl-CoA; Propanoyl-CoA; Glycerone phosphate; Butanoyl-CoA; (S)-Malate; Citrate; Glycolate; Hydroxypyruvate; 3-Phospho-D-glycerate; Oxalate; D-Glycerate; Glycolaldehyde; Isocitrate; Oxalyl-CoA; Acetoacetyl-CoA; cis-Aconitate; meso-Tartaric acid; 2-Phospho-D-glycerate; (S)-Methylmalonyl-CoA; Formyl-CoA; Crotonoyl-CoA; Pentanoyl-CoA; (R,R)-Tartaric acid; Dihydroxyfumarate; 2-Phosphoglycolate; 4-Hydroxy-2-oxoglutarate; 2-Hydroxy-3-oxopropanoate; D-Ribulose 1,5-bisphosphate; (R)-Methylmalonyl-CoA; Ethylene glycol; Mesaconate; 3-Ethylmalate; 3-Oxalomalate; 3-Propylmalate; Formyl phosphate; 2-Hydroxy-3-oxoadipate; 2-Hydroxy-3-oxosuccinate; trans-2,3-Epoxysuccinate; (R)-3-Hydroxybutanoyl-CoA; L-threo-3-Methylaspartate; L-Malyl-CoA; L-erythro-3-Methylmalyl-CoA; 2-Methylfumaryl-CoA; N-Formylderivatives; (2S)-Ethylmalonyl-CoA; (2S)-Methylsuccinyl-CoA; (2R)-Ethylmalonyl-CoA; D-Ribulose 1-phosphate

Modules complete in this genome:
* Glyoxylate cycle (M00012)
* Glycine cleavage system (M00621)

Related pathways:
* Glycolysis / Gluconeogenesis; Citrate cycle (TCA cycle); Pentose phosphate pathway; Ascorbate and aldarate metabolism; Fatty acid degradation; Purine metabolism; Alanine, aspartate and glutamate metabolism; Glycine, serine and threonine metabolism; Pyruvate metabolism; Carbon fixation by Calvin cycle; Vitamin B6 metabolism; Nitrogen metabolism
